Organism: Spongiactinospora gelatinilytica. Proteins placed by automatic annotation (unreviewed entries).

Member: purine-nucleoside phosphorylase (EC 2.4.2.1). Genes: C1I98_16335 (A0A2W2GAM2)
  a purine D-ribonucleoside + phosphate = a purine nucleobase + alpha-D-ribose 1-phosphate [RHEA:19805]
Member: purine-nucleoside phosphorylase (EC 2.4.2.1). Genes: C1I98_22295 (A0A2W2H3V8)
  a purine 2'-deoxy-D-ribonucleoside + phosphate = a purine nucleobase + 2-deoxy-alpha-D-ribose 1-phosphate [RHEA:36431]

Pathway: purine nucleoside salvage (purine metabolism) in Spongiactinospora gelatinilytica.
